L-tryptophan degradation via kynurenine pathway in Chanos chanos

Class: Amino-acid degradation. Proteins placed by automatic annotation (unreviewed entries).

Sub-pathway: L-kynurenine from L-tryptophan
Step 1 of 2: tryptophan 2,3-dioxygenase (EC 1.13.11.11). Genes: tdo2b (A0A6J2V351), tdo2a (A0A6J2VCU0), LOC115820142 (A0A6J2W2C7), LOC115820523 (A0A6J2W745), LOC115820143 (A0A6J2W803)
  L-tryptophan + O2 = N-formyl-L-kynurenine [RHEA:24536]
Step 2 of 2: arylformamidase (EC 3.5.1.9). Genes: afmid (A0A6J2V421)
  N-formyl-L-kynurenine + H2O = L-kynurenine + formate + H(+) [RHEA:13009]
